N(7)-methylguanine-tRNA biosynthesis in Legionella worsleiensis

Class: tRNA modification. Proteins placed by automatic annotation (unreviewed entries).

Member: tRNA (guanine(46)-N(7))-methyltransferase (EC 2.1.1.33). Genes: yggH (Lwor_1063, A0A0W1AFQ5)
  guanosine(46) in tRNA + S-adenosyl-L-methionine = N(7)-methylguanosine(46) in tRNA + S-adenosyl-L-homocysteine [RHEA:42708]
